Organism: Halomonas nitroreducens. Proteins placed by automatic annotation (unreviewed entries).

Member: ureidoglycolate lyase (EC 4.3.2.3). Genes: allA (EKG36_00785, A0A431V8M6)
  (S)-ureidoglycolate = urea + glyoxylate [RHEA:11304]

Pathway: (S)-allantoin degradation (nitrogen metabolism) in Halomonas nitroreducens.
